HSFA7/ HSFA6B-regulatory network-induced by drought and ABA.

Organism: Solanum tuberosum
Source: Plant Reactome R-STU-9623703

Inferred computationally, by protein orthology, from the curated rice pathway; names of forms and residue numbers follow that pathway's proteins.

Parent pathway: Response to Drought
Sub-pathways:
- Abscisic acid (ABA) mediated signaling

Genes (sub-pathways included) (11): KST1, LOC102579707, LOC102583824, LOC102591856, LOC102593313, LOC102596252, LOC102599348, LOC102601835, LOC102602870, PGSC0003DMG400016820, SnRK2.3